A KEGG organism pathway
Organism: Tardiphaga alba (Prokaryotes > Bacteria > Alphaproteobacteria > Tardiphaga)
Genes are placed on KEGG's reference pathway by orthology. The organism may not use every step.

Reaction sequence 1 (genes listed for only part of it):
1. UDP-N-acetyl-alpha-D-glucosamine => UDP-N-acetyl-2-amino-2-deoxy-D-glucuronate. UDP-N-acetyl-alpha-D-glucosamine + 2 NAD+ + H2O <=> UDP-N-acetyl-2-amino-2-deoxy-D-glucuronate + 2 NADH + 2 H+ (R00421, EC 1.1.1.136). Catalysed by UDP-N-acetyl-D-glucosamine/UDP-N-acetyl-D-galactosamine dehydrogenase: RPMA_10005.
2. UDP-N-acetyl-2-amino-2-deoxy-D-glucuronate => UDP-2-acetamido-2-deoxy-alpha-D-ribo-hex-3-uluronate. UDP-N-acetyl-2-amino-2-deoxy-D-glucuronate + NAD+ <=> UDP-2-acetamido-2-deoxy-alpha-D-ribo-hex-3-uluronate + NADH + H+ (R10140, EC 1.1.1.335). Catalysed by UDP-N-acetyl-2-amino-2-deoxyglucuronate dehydrogenase: RPMA_09995.
3. UDP-2-acetamido-2-deoxy-alpha-D-ribo-hex-3-uluronate => UDP-2-acetamido-3-amino-2,3-dideoxy-alpha-D-glucuronate. UDP-2-acetamido-2-deoxy-alpha-D-ribo-hex-3-uluronate + L-Glutamate <=> UDP-2-acetamido-3-amino-2,3-dideoxy-alpha-D-glucuronate + 2-Oxoglutarate (R10141, EC 2.6.1.98). Catalysed by UDP-2-acetamido-2-deoxy-ribo-hexuluronate aminotransferase: RPMA_10290.
4. UDP-2-acetamido-3-amino-2,3-dideoxy-alpha-D-glucuronate => UDP-2,3-diacetamido-2,3-dideoxy-alpha-D-glucuronate. Acetyl-CoA + UDP-2-acetamido-3-amino-2,3-dideoxy-alpha-D-glucuronate <=> CoA + UDP-2,3-diacetamido-2,3-dideoxy-alpha-D-glucuronate (R10100, EC 2.3.1.201). Catalysed by UDP-2-acetamido-3-amino-2,3-dideoxy-glucuronate N-acetyltransferase: RPMA_10000.
5. UDP-2,3-diacetamido-2,3-dideoxy-alpha-D-glucuronate => UDP-2,3-diacetamido-2,3-dideoxy-alpha-D-mannuronate. Reaction R09600. No gene is listed for this step.

Reaction sequence 2 (genes listed for only part of it):
1. D-Ribulose 5-phosphate <=> D-Arabinose 5-phosphate. D-Arabinose 5-phosphate <=> D-Ribulose 5-phosphate (R01530, EC 5.3.1.13). Catalysed by arabinose-5-phosphate isomerase: RPMA_24850.
2. D-Arabinose 5-phosphate => 3-Deoxy-D-manno-octulosonate 8-phosphate. 3-Deoxy-D-manno-octulosonate 8-phosphate + Orthophosphate <=> Phosphoenolpyruvate + D-Arabinose 5-phosphate + H2O (R03254, EC 2.5.1.55). Catalysed by 2-dehydro-3-deoxyphosphooctonate aldolase (KDO 8-P synthase): RPMA_15960.
3. 3-Deoxy-D-manno-octulosonate 8-phosphate => 3-Deoxy-D-manno-octulosonate. Reaction R03350. No gene is listed for this step.
4. 3-Deoxy-D-manno-octulosonate => CMP-3-deoxy-D-manno-octulosonate. Reaction R03351. No gene is listed for this step.

Further reactions:
UDP-N-acetyl-alpha-D-glucosamine => UDP-2-acetamido-2,6-dideoxy-beta-L-arabino-hexos-4-ulose. UDP-N-acetyl-alpha-D-glucosamine <=> UDP-2-acetamido-2,6-dideoxy-beta-L-arabino-hexos-4-ulose + H2O (R09697, EC 4.2.1.115). Catalysed by UDP-N-acetylglucosamine 4,6-dehydratase: pseB (RPMA_09885).
UDP-glucose => UDP-glucuronate. UDP-glucose + H2O + 2 NAD+ <=> UDP-glucuronate + 2 NADH + 2 H+ (R00286, EC 1.1.1.22). Catalysed by UDPglucose 6-dehydrogenase: RPMA_10155, RPMA_21250.
D-glycero-beta-D-manno-Heptose 1,7-bisphosphate => D-glycero-beta-D-manno-Heptose 1-phosphate. D-glycero-beta-D-manno-Heptose 1,7-bisphosphate + H2O <=> D-glycero-beta-D-manno-Heptose 1-phosphate + Orthophosphate (R05647, EC 3.1.3.82). Catalysed by D-glycero-D-manno-heptose 1,7-bisphosphate phosphatase: RPMA_10200.
ADP-D-glycero-beta-D-manno-heptose <=> ADP-L-glycero-beta-D-manno-heptose (R05176, EC 5.1.3.20). Catalysed by ADP-L-glycero-D-manno-heptose 6-epimerase: rfaD (RPMA_10210).
D-glycero-alpha-D-manno-Heptose 1,7-bisphosphate => D-glycero-alpha-D-manno-Heptose 1-phosphate. D-glycero-alpha-D-manno-Heptose 1,7-bisphosphate + H2O <=> D-glycero-alpha-D-manno-Heptose 1-phosphate + Orthophosphate (R09771, EC 3.1.3.83). Catalysed by D-glycero-D-manno-heptose 1,7-bisphosphate phosphatase: RPMA_10200.
UDP-N-acetyl-D-galactosamine => UDP-N-acetyl-D-galactosaminuronic acid. UDP-N-acetyl-D-galactosamine + 2 NAD+ + H2O <=> UDP-N-acetyl-D-galactosaminuronic acid + 2 NADH + 2 H+ (R06894, EC 1.1.1.-). Catalysed by UDP-N-acetyl-D-glucosamine/UDP-N-acetyl-D-galactosamine dehydrogenase: RPMA_10005.
D-Mannose 1-phosphate <=> GDP-mannose. GTP + D-Mannose 1-phosphate <=> Diphosphate + GDP-mannose (R00885, EC 2.7.7.13). Catalysed by mannose-1-phosphate guanylyltransferase / mannose-6-phosphate isomerase: RPMA_10235.
D-Glucose 1-phosphate <=> UDP-glucose. UTP + D-Glucose 1-phosphate <=> Diphosphate + UDP-glucose (R00289, EC 2.7.7.9). Catalysed by UTP--glucose-1-phosphate uridylyltransferase: galU (RPMA_24830).
N-Acetyl-alpha-D-glucosamine 1-phosphate => UDP-N-acetyl-alpha-D-glucosamine. UTP + N-Acetyl-alpha-D-glucosamine 1-phosphate <=> Diphosphate + UDP-N-acetyl-alpha-D-glucosamine (R00416, EC 2.7.7.23). Catalysed by bifunctional UDP-N-acetylglucosamine pyrophosphorylase / glucosamine-1-phosphate N-acetyltransferase: glmU (RPMA_15445).

Name of this pathway: O-Antigen nucleotide sugar biosynthesis - Tardiphaga alba
KEGG pathway talz00541
Class: Metabolism > Glycan biosynthesis and metabolism
